Glutamine biosynthesis in Halobiforma lacisalsi AJ5

Genome GCF_000226975.2 (Euryarchaeota); 5 of 6 orthologous groups present.

- GdhA, Glutamate dehydrogenase (COG0334; EC 1.4.1.2;EC 1.4.1.4): CHINAEXTREME_RS16340 (WP_007142891.1, 353 aa), CHINAEXTREME_RS19285 (WP_007140595.1, 425 aa), CHINAEXTREME_RS19300 (WP_007140592.1, 418 aa)
  L-glutamate + NAD(+) + H2O = 2-oxoglutarate + NH4(+) + NADH + H(+); L-glutamate + NADP(+) + H2O = 2-oxoglutarate + NH4(+) + NADPH + H(+)
- GlnA, Glutamine synthetase (COG0174; EC 6.3.1.2): CHINAEXTREME_RS07420 (WP_007140183.1, 451 aa), CHINAEXTREME_RS17875 (WP_007142554.1, 451 aa)
  L-glutamate + NH4(+) + ATP = L-glutamine + ADP + phosphate + H(+)
- GltB1, Glutamate synthase domain 1 (COG0067; EC 1.4.1.13): CHINAEXTREME_RS00065 (WP_010546520.1, 1517 aa)
  2 L-glutamate + NADP(+) = L-glutamine + 2-oxoglutarate + NADPH + H(+)
- GltB2, Glutamate synthase domain 2 (COG0069; EC 1.4.1.13): CHINAEXTREME_RS00065 (WP_010546520.1, 1517 aa)
  2 L-glutamate + NADP(+) = L-glutamine + 2-oxoglutarate + NADPH + H(+)
- GltB3, Glutamate synthase domain 3 (COG0070; EC 1.4.1.13): CHINAEXTREME_RS00065 (WP_010546520.1, 1517 aa)
  2 L-glutamate + NADP(+) = L-glutamine + 2-oxoglutarate + NADPH + H(+)
Not found in this genome: GltD (COG0493)
